Organism: Oryza brachyantha
Source: MapMan bin assignment (PLAZA 5.0)

Genes assigned to this bin (1):
- OB02G29690

MapMan bin: Protein modification > lipidation > glycophosphatidylinositol (GPI) anchor addition > GPI pre-assembly > GPI N-acetylglucosamine transferase complex > component PIG-Q
Identifier: 18.3.4.1.1.5
Parent bin: Protein modification > lipidation > glycophosphatidylinositol (GPI) anchor addition > GPI pre-assembly > GPI N-acetylglucosamine transferase complex
